# Ca5b
Organism: Rattus norvegicus (translated from human by orthology)
Identifier: Q66HG6
Protein name: Carbonic anhydrase 5B, mitochondrial

Regulation collected from pathway and interaction resources:
Signalling regulators without a cited paper, each activates Ca5b: Mark2 [Wang]
A0A0G2JSI8 regulates transcription of Ca5b [HTRIdb; PMID 20610535]
Foxp3 regulates transcription of Ca5b [HTRIdb; PMID 20554955]